Cytoskeleton organisation > microtubular network > Kinesin microtubule-based motor protein activities > motor protein (Kinesin-10)
Spirodela polyrhiza, MapMan bin assignment (MapMan store resource 545)

Identifier: 20.1.3.9
Parent bin: Cytoskeleton organisation > microtubular network > Kinesin microtubule-based motor protein activities

Genes assigned to this bin (3):
- spipo16g0050000
- spipo17g0048500
- spipo29g0024600
